Organism: Hanseniaspora opuntiae. Proteins placed by automatic annotation (unreviewed entries).

Sub-pathway: L-histidine from 5-phospho-alpha-D-ribose 1-diphosphate
Step 1 of 9: ATP phosphoribosyltransferase (EC 2.4.2.17). Genes: AWRI3578_g1080 (A0A1E5RRL2)
  1-(5-phospho-beta-D-ribosyl)-ATP + diphosphate = 5-phospho-alpha-D-ribose 1-diphosphate + ATP [RHEA:18473]
Step 3 of 9: phosphoribosyl-AMP cyclohydrolase (EC 3.5.4.19); phosphoribosyl-ATP diphosphatase (EC 3.6.1.31); histidinol dehydrogenase (EC 1.1.1.23). Genes: AWRI3578_g177 (A0A1E5RX89)
  1-(5-phospho-beta-D-ribosyl)-5'-AMP + H2O = 1-(5-phospho-beta-D-ribosyl)-5-[(5-phospho-beta-D-ribosylamino)methylideneamino]imidazole-4-carboxamide [RHEA:20049]
  1-(5-phospho-beta-D-ribosyl)-ATP + H2O = 1-(5-phospho-beta-D-ribosyl)-5'-AMP + diphosphate + H(+) [RHEA:22828]
  L-histidinol + 2 NAD(+) + H2O = L-histidine + 2 NADH + 3 H(+) [RHEA:20641]
Step 4 of 9: 1-(5-phosphoribosyl)-5-[(5-phosphoribosylamino)methylideneamino]imidazole-4-carboxamide isomerase (EC 5.3.1.16). Genes: AWRI3578_g1506 (A0A1E5RMS8)
  1-(5-phospho-beta-D-ribosyl)-5-[(5-phospho-beta-D-ribosylamino)methylideneamino]imidazole-4-carboxamide = 5-[(5-phospho-1-deoxy-D-ribulos-1-ylimino)methylamino]-1-(5-phospho-beta-D-ribosyl)imidazole-4-carboxamide [RHEA:15469]
Step 5 of 9: imidazole glycerol-phosphate synthase (EC 4.3.2.10); glutaminase (EC 3.5.1.2). Genes: AWRI3578_g1797 (A0A1E5RKE4)
  5-[(5-phospho-1-deoxy-D-ribulos-1-ylimino)methylamino]-1-(5-phospho-beta-D-ribosyl)imidazole-4-carboxamide + L-glutamine = D-erythro-1-(imidazol-4-yl)glycerol 3-phosphate + 5-amino-1-(5-phospho-beta-D-ribosyl)imidazole-4-carboxamide + L-glutamate + H(+) [RHEA:24793]
  L-glutamine + H2O = L-glutamate + NH4(+) [RHEA:15889]
Step 6 of 9: imidazoleglycerol-phosphate dehydratase (EC 4.2.1.19). Genes: AWRI3578_g852 (A0A1E5RSI7)
  D-erythro-1-(imidazol-4-yl)glycerol 3-phosphate = 3-(imidazol-4-yl)-2-oxopropyl phosphate + H2O [RHEA:11040]
Step 8 of 9: histidinol-phosphatase (EC 3.1.3.15). Genes: AWRI3578_g1277 (A0A1E5RS43)
  L-histidinol phosphate + H2O = L-histidinol + phosphate [RHEA:14465]

Pathway: L-histidine biosynthesis (amino-acid biosynthesis) in Hanseniaspora opuntiae.
